Thiamine diphosphate biosynthesis in Pygocentrus nattereri

Class: Cofactor biosynthesis. Proteins placed by automatic annotation (unreviewed entries).

Sub-pathway: thiamine diphosphate from thiamine
Step 1 of 1. Genes: TPK1 (A0A3B4E2Z9)
  thiamine + UTP = thiamine diphosphate + UMP + H(+) [RHEA:79423]
